# Cysteine and methionine metabolism - Halocatena salina
KEGG pathway haad00270
Organism: Halocatena salina (Prokaryotes > Archaea > Methanobacteriota > Halocatena)
The steps and any description are KEGG's general ones. This genome's genes are matched to them by orthology.
Class: Metabolism > Amino acid metabolism

## Cysteine biosynthesis, serine => cysteine (module M00021, complete in this genome)
1) L-Serine <=> O-Acetyl-L-serine. L-Serine + Acetyl-CoA <=> O-Acetyl-L-serine + CoA (R00586, EC 2.3.1.30). Catalysed by serine O-acetyltransferase: cysE (MW046_08335).
2) O-Acetyl-L-serine + Hydrogen sulfide => L-Cysteine. O-Acetyl-L-serine + Hydrogen sulfide <=> L-Cysteine + Acetate (R00897, EC 2.5.1.47). Catalysed by cysteine synthase: MW046_04965, MW046_09260, MW046_14550.

## Methionine biosynthesis, aspartate => homoserine => methionine (module M00017, partly present)
1) L-Aspartate => 4-Phospho-L-aspartate. ATP + L-Aspartate <=> ADP + 4-Phospho-L-aspartate (R00480, EC 2.7.2.4). Catalysed by aspartate kinase: MW046_07780.
2) 4-Phospho-L-aspartate => L-Aspartate 4-semialdehyde. L-Aspartate 4-semialdehyde + Orthophosphate + NADP+ <=> 4-Phospho-L-aspartate + NADPH + H+ (R02291, EC 1.2.1.11). Catalysed by aspartate-semialdehyde dehydrogenase: asd (MW046_04895).
3) L-Aspartate 4-semialdehyde <=> L-Homoserine. L-Homoserine + NAD+ <=> L-Aspartate 4-semialdehyde + NADH + H+ (R01773, EC 1.1.1.3). Catalysed by homoserine dehydrogenase: MW046_06400. Alternatively: L-Homoserine + NADP+ <=> L-Aspartate 4-semialdehyde + NADPH + H+ (R01775, EC 1.1.1.3). Catalysed by homoserine dehydrogenase: MW046_06400.
4) L-Homoserine <=> O-Succinyl-L-homoserine. Succinyl-CoA + L-Homoserine <=> CoA + O-Succinyl-L-homoserine (R01777, EC 2.3.1.46). Catalysed by homoserine O-acetyltransferase/O-succinyltransferase: metX (MW046_05140).
5) O-Succinyl-L-homoserine => L-Cystathionine. Reaction R03260. No gene is listed for this step.
6) From the product of step 3: L-Homoserine => O-Phospho-L-homoserine. ATP + L-Homoserine <=> ADP + O-Phospho-L-homoserine (R01771, EC 2.7.1.39). Catalysed by homoserine kinase: MW046_03225.
7) O-Phospho-L-homoserine => L-Cystathionine. Reaction R13363. No gene is listed for this step.
8) L-Cystathionine => L-Homocysteine. Reaction R01286. No gene is listed for this step.
9) L-Homocysteine => L-Methionine. 5-Methyltetrahydropteroyltri-L-glutamate + L-Homocysteine <=> Tetrahydropteroyltri-L-glutamate + L-Methionine (R04405, EC 2.1.1.14). Catalysed by 5-methyltetrahydropteroyltriglutamate--homocysteine methyltransferase: MW046_01485, MW046_01490, MW046_18355.

## Methionine degradation (module M00035, partly present)
1) L-Methionine => S-Adenosyl-L-methionine. Orthophosphate + Diphosphate + S-Adenosyl-L-methionine <=> ATP + L-Methionine + H2O (R00177, EC 2.5.1.6). Catalysed by S-adenosylmethionine synthetase: MW046_01360.
2) S-Adenosyl-L-methionine => S-Adenosyl-L-homocysteine. Reaction R04858. No gene is listed for this step.
3) S-Adenosyl-L-homocysteine => L-Homocysteine. S-Adenosyl-L-homocysteine + H2O <=> Adenosine + L-Homocysteine (R00192, EC 3.13.2.1). Catalysed by adenosylhomocysteinase: MW046_07470.
4) L-Serine + L-Homocysteine => L-Cystathionine. Reaction R01290. No gene is listed for this step.

## Further reactions
  S-Adenosylmethioninamine => 5'-Methylthioadenosine. S-Adenosylmethioninamine + Putrescine <=> 5'-Methylthioadenosine + Spermidine (R01920, EC 2.5.1.16). Catalysed by spermidine synthase: MW046_00995.
  L-Cystathionine <=> L-Cysteine. L-Cystathionine + H2O <=> L-Cysteine + Ammonia + 2-Oxobutanoate (R01001, EC 4.4.1.1). Catalysed by cystathionine gamma-lyase: MW046_17030.
  Methanethiol => L-Methionine. O-Acetyl-L-homoserine + Methanethiol <=> L-Methionine + Acetate (R00651, EC 2.5.1.49). Catalysed by O-acetylhomoserine (thiol)-lyase: MW046_05135.
  5'-Methylthioadenosine => 5'-S-Methyl-5'-thioinosine. 5'-Methylthioadenosine + H2O <=> 5'-S-Methyl-5'-thioinosine + Ammonia (R09660, EC 3.5.4.31). Catalysed by 5-methylthioadenosine/S-adenosylhomocysteine deaminase: MW046_08590.
  S-Inosyl-L-homocysteine => S-Adenosyl-L-homocysteine. S-Adenosyl-L-homocysteine + H2O <=> S-Inosyl-L-homocysteine + Ammonia (R00193, EC 3.5.4.28). Catalysed by 5-methylthioadenosine/S-adenosylhomocysteine deaminase: MW046_08590.
  L-Homoserine => O-Acetyl-L-homoserine. Acetyl-CoA + L-Homoserine <=> CoA + O-Acetyl-L-homoserine (R01776, EC 2.3.1.31). Catalysed by homoserine O-acetyltransferase/O-succinyltransferase: metX.
  O-Acetyl-L-homoserine => L-Homocysteine. O-Acetyl-L-homoserine + Hydrogen sulfide <=> L-Homocysteine + Acetate (R01287, EC 2.5.1.49). Catalysed by O-acetylhomoserine (thiol)-lyase: MW046_05135.
  O-Acetyl-L-homoserine => L-Homocysteine. O-Acetyl-L-homoserine + Thiosulfate + Thioredoxin + H+ <=> L-Homocysteine + Sulfite + Thioredoxin disulfide + Acetate (R02026). Catalysed by O-acetylhomoserine (thiol)-lyase: MW046_05135.
  2-Oxobutanoate <=> (S)-2-Aminobutanoate. (S)-2-Aminobutanoate + 2-Oxoglutarate <=> 2-Oxobutanoate + L-Glutamate (R10991, EC 2.6.1.42). Catalysed by branched-chain amino acid aminotransferase: MW046_10810, MW046_11895.
  L-Cysteine <=> Pyruvate. L-Cysteine + H2O <=> Hydrogen sulfide + Pyruvate + Ammonia (R00782, EC 4.4.1.1). Catalysed by cystathionine gamma-lyase: MW046_17030.
  3-Sulfino-L-alanine => 3-Sulfinylpyruvate. 3-Sulfino-L-alanine + 2-Oxoglutarate <=> 3-Sulfinylpyruvate + L-Glutamate (R02619, EC 2.6.1.1). Catalysed by aspartate aminotransferase: MW046_05570, MW046_06925.
  Mercaptopyruvate => Pyruvate. Mercaptopyruvate + Thioredoxin <=> Hydrogen sulfide + Pyruvate + Thioredoxin disulfide (R03105, EC 2.8.1.2). Catalysed by thiosulfate/3-mercaptopyruvate sulfurtransferase: MW046_07125, MW046_11625, MW046_11630.
  L-Cysteine <=> Mercaptopyruvate. L-Cysteine + 2-Oxoglutarate <=> Mercaptopyruvate + Glutamate (R00896, EC 2.6.1.1). Catalysed by aspartate aminotransferase: MW046_05570, MW046_06925.
  L-Cysteate <=> 3-Sulfopyruvate. L-Cysteate + 2-Oxoglutarate <=> 3-Sulfopyruvate + L-Glutamate (R02433, EC 2.6.1.1). Catalysed by aspartate aminotransferase: MW046_05570, MW046_06925.
  L-Cystine => Thiocysteine. L-Cystine + H2O <=> Pyruvate + Ammonia + Thiocysteine (R02408, EC 4.4.1.1). Catalysed by cystathionine gamma-lyase: MW046_17030.
  3-Phosphonooxypyruvate <=> 3-Phospho-D-glycerate. 3-Phospho-D-glycerate + NAD+ <=> 3-Phosphonooxypyruvate + NADH + H+ (R01513, EC 1.1.1.95). Catalysed by D-3-phosphoglycerate dehydrogenase / 2-oxoglutarate reductase: serA (MW046_05160), MW046_16980.
  O-Phospho-L-serine => L-Cysteine. O-Phospho-L-serine + Hydrogen sulfide <=> L-Cysteine + Orthophosphate (R07274, EC 2.5.1.47). Catalysed by cysteine synthase: MW046_04965, MW046_09260, MW046_14550.
  (2R)-3-Sulfolactate <=> 3-Sulfopyruvate. (2R)-3-Sulfolactate + NAD+ <=> 3-Sulfopyruvate + NADH + H+ (R07136, EC 1.1.1.37). Catalysed by malate dehydrogenase: MW046_05095.

## Modules complete in this genome
  Cysteine biosynthesis, serine => cysteine (M00021)
